Organism: Nonomuraea diastatica. Proteins placed by automatic annotation (unreviewed entries).

Sub-pathway: L-alanine and anthranilate from L-kynurenine
Step 1 of 1: kynureninase (EC 3.7.1.3). Genes: kynU (E1294_21690, A0A4R4WQS6)
  L-kynurenine + H2O = anthranilate + L-alanine + H(+) [RHEA:16813]
  3-hydroxy-L-kynurenine + H2O = 3-hydroxyanthranilate + L-alanine + H(+) [RHEA:25143]

Pathway: L-kynurenine degradation (amino-acid degradation) in Nonomuraea diastatica.
